Propanoate degradation in Coxiella burnetii RSA 493

Class: Organic acid metabolism. Proteins placed by automatic annotation (unreviewed entries).

Member: aconitate hydratase (EC 4.2.1.3); 2-methylcitrate dehydratase (EC 4.2.1.79). Genes: prpD (CBU_0912, Q83D32)
  citrate = D-threo-isocitrate [RHEA:10336]
  (2S,3S)-2-methylcitrate = 2-methyl-cis-aconitate + H2O [RHEA:17725]
Member: methylisocitrate lyase (EC 4.1.3.30). Genes: prpB (CBU_0771, Q83DG5)
  (2S,3R)-3-hydroxybutane-1,2,3-tricarboxylate = pyruvate + succinate [RHEA:16809]
